Organism: Kalanchoe laxiflora
Source: KlaxifloraCyc enzyme list, placed on PMN pathways by enzyme name (computationally predicted pathway/genome database)

Steps:
1. 5-hydroxy-CTP + H2O => 5-hydroxy-CMP + diphosphate + H+ (EC 3.6.1)
   no enzyme is linked to this step in the database
2. dUTP + H2O => H+ + dUMP + diphosphate (EC 3.6.1.23, 3.6.1.9)
   enzyme: dUTP diphosphatase, encoded by Kalax.0691s0011, Kalax.0302s0036, Kalax.0003s0271
3. dCTP + H2O => H+ + dCMP + diphosphate (EC 3.6.1.9, 3.6.1.12, 3.6.1.65)
   enzyme: dCTP pyrophosphohydrolase, encoded by Kalax.0024s0065, Kalax.1283s0004, Kalax.0447s0005, Kalax.0062s0086, Kalax.0598s0020

Genes (8): Kalax.0691s0011, Kalax.0302s0036, Kalax.0003s0271, Kalax.0024s0065, Kalax.1283s0004, Kalax.0447s0005, Kalax.0062s0086, Kalax.0598s0020

The pathway described above is: pyrimidine deoxyribonucleotides dephosphorylation

Identifier: PWY-7206
Pathway class: Metabolic Clusters; Pyrimidine Deoxyribonucleoside Degradation
Evidence in the reference record: experimental
